A KEGG organism pathway
Organism: Clostridium asparagiforme (Prokaryotes > Bacteria > Clostridia > Enterocloster)
Projected from a reference pathway through KEGG orthologs, so not all of it need apply to this organism.

Reactions
- 1-Hydroxymethylnaphthalene => 1-Naphthaldehyde. 1-Hydroxymethylnaphthalene + NAD+ <=> 1-Naphthaldehyde + NADH + H+ (R06917, EC 1.1.1.1). Catalysed by acetaldehyde dehydrogenase / alcohol dehydrogenase: adhE (NQ535_00110); alcohol dehydrogenase: NQ535_20190.
- (2-Naphthyl)methanol => 2-Naphthaldehyde. (2-Naphthyl)methanol + NAD+ <=> 2-Naphthaldehyde + NADH + H+ (R06927, EC 1.1.1.1). Catalysed by acetaldehyde dehydrogenase / alcohol dehydrogenase: adhE; alcohol dehydrogenase: NQ535_20190.

The pathway described above: Naphthalene degradation - Clostridium asparagiforme
KEGG pathway casp00626
Class: Metabolism > Xenobiotics biodegradation and metabolism
